Protoporphyrin-IX biosynthesis in Haloechinothrix halophila YIM 93223

Class: Porphyrin-containing compound metabolism. Proteins placed by automatic annotation (unreviewed entries).

Sub-pathway: 5-aminolevulinate from L-glutamyl-tRNA(Glu)
Step 1 of 2: glutamyl-tRNA reductase (EC 1.2.1.70). Genes: hemA (AmyhaDRAFT_0276, W9DS57)
  (S)-4-amino-5-oxopentanoate + tRNA(Glu) + NADP(+) = L-glutamyl-tRNA(Glu) + NADPH + H(+) [RHEA:12344]
Step 2 of 2: glutamate-1-semialdehyde 2,1-aminomutase (EC 5.4.3.8). Genes: hemL (AmyhaDRAFT_0268, W9DM59)
  (S)-4-amino-5-oxopentanoate = 5-aminolevulinate [RHEA:14265]

Sub-pathway: coproporphyrinogen-III from 5-aminolevulinate
Step 1 of 4: porphobilinogen synthase (EC 4.2.1.24). Genes: AmyhaDRAFT_0272 (W9DNH7)
  2 5-aminolevulinate = porphobilinogen + 2 H2O + H(+) [RHEA:24064]
